One subsystem of EMBL GEMs Thermicanus aegyptius DSM 12793, a genome-scale metabolic model of Thermicanus aegyptius DSM 12793: 106 reactions and 46 genes.
The model file names no subsystems; reactions are grouped by the subsystem or pathway that their identifiers have in BiGG, VMH, KEGG or MetaCyc, so a group may be only a fragment of its pathway.

- Acetoacetyl-ACP + H+ + Nicotinamide adenine dinucleotide phosphate - reduced <-> (3R)-3-Hydroxyacyl-[acyl-carrier protein] + Nicotinamide adenine dinucleotide phosphate in the cytosol. 3-oxoacyl-[acyl-carrier-protein] reductase (n-C4:0) (EC 1.1.1.100), encoded by WP_005587975.1 or WP_028986343.1 or WP_028986615.1 or WP_028987991.1 or WP_084213453.1.
- (3R)-3-Hydroxyacyl-[acyl-carrier protein] -> But-2-enoyl-[acyl-carrier protein] + H2O in the cytosol. 3-hydroxyacyl-[acyl-carrier-protein] dehydratase (n-C4:0) (EC 4.2.1.58), no gene assigned.
- But-2-enoyl-[acyl-carrier protein] + H+ + Nicotinamide adenine dinucleotide - reduced -> Butyryl-ACP (n-C4:0ACP) + Nicotinamide adenine dinucleotide in the cytosol. Enoyl-[acyl-carrier-protein] reductase (NADH) (n-C4:0) (EC 2.3.1.-), encoded by WP_005581903.1.
- Butyryl-ACP (n-C4:0ACP) + H+ + Malonyl-[acyl-carrier protein] -> 3-Oxohexanoyl-[acyl-carrier protein] + Acyl carrier protein + CO2 in the cytosol. 3-oxoacyl-[acyl-carrier-protein] synthase (n-C6:0) (EC 2.3.1.86), encoded by WP_028987687.1 or WP_028987689.1.
- 3-Oxohexanoyl-[acyl-carrier protein] + H+ + Nicotinamide adenine dinucleotide phosphate - reduced <-> (R)-3-Hydroxyhexanoyl-[acyl-carrier protein] + Nicotinamide adenine dinucleotide phosphate in the cytosol. 3-oxoacyl-[acyl-carrier-protein] reductase (n-C6:0) (EC 2.3.1.86), encoded by WP_005587975.1 or WP_028986343.1 or WP_028986615.1 or WP_028987991.1 or WP_084213453.1.
- (R)-3-Hydroxyhexanoyl-[acyl-carrier protein] -> H2O + Trans-Hex-2-enoyl-[acyl-carrier protein] in the cytosol. 3-hydroxyacyl-[acyl-carrier-protein] dehydratase (n-C6:0) (EC 4.2.1.59), no gene assigned.
- H+ + Nicotinamide adenine dinucleotide - reduced + Trans-Hex-2-enoyl-[acyl-carrier protein] -> Hexanoyl-ACP (n-C6:0ACP) + Nicotinamide adenine dinucleotide in the cytosol. Enoyl-[acyl-carrier-protein] reductase (NADH) (n-C6:0) (EC 2.3.1.-), encoded by WP_005581903.1.
- H+ + Hexanoyl-ACP (n-C6:0ACP) + Malonyl-[acyl-carrier protein] -> 3-Oxooctanoyl-[acyl-carrier protein] + Acyl carrier protein + CO2 in the cytosol. 3-oxoacyl-[acyl-carrier-protein] synthase (n-C8:0) (EC 2.3.1.86), encoded by WP_028987687.1 or WP_028987689.1.
- 3-Oxooctanoyl-[acyl-carrier protein] + H+ + Nicotinamide adenine dinucleotide phosphate - reduced <-> (R)-3-Hydroxyoctanoyl-[acyl-carrier protein] + Nicotinamide adenine dinucleotide phosphate in the cytosol. 3-oxoacyl-[acyl-carrier-protein] reductase (n-C8:0) (EC 2.3.1.86), encoded by WP_005587975.1 or WP_028986343.1 or WP_028986615.1 or WP_028987991.1 or WP_084213453.1.
- (R)-3-Hydroxyoctanoyl-[acyl-carrier protein] -> H2O + Trans-Oct-2-enoyl-[acyl-carrier protein] in the cytosol. 3-hydroxyacyl-[acyl-carrier-protein] dehydratase (n-C8:0) (EC 4.2.1.59), no gene assigned.
- H+ + Nicotinamide adenine dinucleotide - reduced + Trans-Oct-2-enoyl-[acyl-carrier protein] -> Nicotinamide adenine dinucleotide + Octanoyl-ACP (n-C8:0ACP) in the cytosol. Enoyl-[acyl-carrier-protein] reductase (NADH) (n-C8:0) (EC 2.3.1.-), encoded by WP_005581903.1.
- H+ + Malonyl-[acyl-carrier protein] + Octanoyl-ACP (n-C8:0ACP) -> 3-Oxodecanoyl-[acyl-carrier protein] + Acyl carrier protein + CO2 in the cytosol. 3-oxoacyl-[acyl-carrier-protein] synthase (n-C10:0) (EC 2.3.1.86), encoded by WP_028987687.1 or WP_028987689.1.
- 3-Oxodecanoyl-[acyl-carrier protein] + H+ + Nicotinamide adenine dinucleotide phosphate - reduced <-> (R)-3-Hydroxydecanoyl-[acyl-carrier protein] + Nicotinamide adenine dinucleotide phosphate in the cytosol. 3-oxoacyl-[acyl-carrier-protein] reductase (n-C10:0) (EC 2.3.1.86), encoded by WP_005587975.1 or WP_028986343.1 or WP_028986615.1 or WP_028987991.1 or WP_084213453.1.
- (R)-3-Hydroxydecanoyl-[acyl-carrier protein] -> H2O + Trans-Dec-2-enoyl-[acyl-carrier protein] in the cytosol. 3-hydroxyacyl-[acyl-carrier-protein] dehydratase (n-C10:0) (EC 4.2.1.59), no gene assigned.
- H+ + Nicotinamide adenine dinucleotide - reduced + Trans-Dec-2-enoyl-[acyl-carrier protein] -> Decanoyl-ACP (n-C10:0ACP) + Nicotinamide adenine dinucleotide in the cytosol. Enoyl-[acyl-carrier-protein] reductase (NADH) (n-C10:0) (EC 2.3.1.-), encoded by WP_005581903.1.
- Decanoyl-ACP (n-C10:0ACP) + H+ + Malonyl-[acyl-carrier protein] -> 3-Oxododecanoyl-[acyl-carrier protein] + Acyl carrier protein + CO2 in the cytosol. 3-oxoacyl-[acyl-carrier-protein] synthase (n-C12:0) (EC 2.3.1.86), encoded by WP_028987687.1 or WP_028987689.1.
- 3-Oxododecanoyl-[acyl-carrier protein] + H+ + Nicotinamide adenine dinucleotide phosphate - reduced <-> (R)-3-Hydroxydodecanoyl-[acyl-carrier protein] + Nicotinamide adenine dinucleotide phosphate in the cytosol. 3-oxoacyl-[acyl-carrier-protein] reductase (n-C12:0) (EC 2.3.1.86), encoded by WP_005587975.1 or WP_028986343.1 or WP_028986615.1 or WP_028987991.1 or WP_084213453.1.
- (R)-3-Hydroxydodecanoyl-[acyl-carrier protein] -> H2O + Trans-Dodec-2-enoyl-[acyl-carrier protein] in the cytosol. 3-hydroxyacyl-[acyl-carrier-protein] dehydratase (n-C12:0) (EC 4.2.1.59), no gene assigned.
- H+ + Nicotinamide adenine dinucleotide - reduced + Trans-Dodec-2-enoyl-[acyl-carrier protein] -> Dodecanoyl-ACP (n-C12:0ACP) + Nicotinamide adenine dinucleotide in the cytosol. Enoyl-[acyl-carrier-protein] reductase (NADH) (n-C12:0) (EC 2.3.1.-), encoded by WP_005581903.1.
- Dodecanoyl-ACP (n-C12:0ACP) + H+ + Malonyl-[acyl-carrier protein] -> 3-Oxotetradecanoyl-[acyl-carrier protein] + Acyl carrier protein + CO2 in the cytosol. 3-oxoacyl-[acyl-carrier-protein] synthase (n-C14:0) (EC 2.3.1.86), encoded by WP_028987687.1 or WP_028987689.1.
- 3-Oxotetradecanoyl-[acyl-carrier protein] + H+ + Nicotinamide adenine dinucleotide phosphate - reduced <-> (R)-3-Hydroxytetradecanoyl-[acyl-carrier protein] + Nicotinamide adenine dinucleotide phosphate in the cytosol. 3-oxoacyl-[acyl-carrier-protein] reductase (n-C14:0) (EC 2.3.1.86), encoded by WP_005587975.1 or WP_028986343.1 or WP_028986615.1 or WP_028987991.1 or WP_084213453.1.
- (R)-3-Hydroxytetradecanoyl-[acyl-carrier protein] -> H2O + Trans-Tetradec-2-enoyl-[acyl-carrier protein] in the cytosol. 3-hydroxyacyl-[acyl-carrier-protein] dehydratase (n-C14:0) (EC 4.2.1.59), no gene assigned.
- H+ + Nicotinamide adenine dinucleotide - reduced + Trans-Tetradec-2-enoyl-[acyl-carrier protein] -> Myristoyl-ACP (n-C14:0ACP) + Nicotinamide adenine dinucleotide in the cytosol. Enoyl-[acyl-carrier-protein] reductase (NADH) (n-C14:0) (EC 2.3.1.-), encoded by WP_005581903.1.
- H+ + Malonyl-[acyl-carrier protein] + Myristoyl-ACP (n-C14:0ACP) -> 3-Oxohexadecanoyl-[acyl-carrier protein] + Acyl carrier protein + CO2 in the cytosol. 3-oxoacyl-[acyl-carrier-protein] synthase (n-C16:0) (EC 2.3.1.86), encoded by WP_028987687.1 or WP_028987689.1.
- 3-Oxohexadecanoyl-[acyl-carrier protein] + H+ + Nicotinamide adenine dinucleotide phosphate - reduced <-> R-3-hydroxypalmitoyl-[acyl-carrier protein] + Nicotinamide adenine dinucleotide phosphate in the cytosol. 3-oxoacyl-[acyl-carrier-protein] reductase (n-C16:0) (EC 2.3.1.86), encoded by WP_005587975.1 or WP_028986343.1 or WP_028986615.1 or WP_028987991.1 or WP_084213453.1.
- R-3-hydroxypalmitoyl-[acyl-carrier protein] -> H2O + Trans-Hexadec-2-enoyl-[acyl-carrier protein] in the cytosol. 3-hydroxyacyl-[acyl-carrier-protein] dehydratase (n-C16:0) (EC 4.2.1.59), no gene assigned.
- H+ + Nicotinamide adenine dinucleotide - reduced + Trans-Hexadec-2-enoyl-[acyl-carrier protein] -> Nicotinamide adenine dinucleotide + Palmitoyl-ACP (n-C16:0ACP) in the cytosol. Enoyl-[acyl-carrier-protein] reductase (NADH) (n-C16:0) (EC 1.3.1.9), encoded by WP_005581903.1.
- H+ + Malonyl-[acyl-carrier protein] + Palmitoyl-ACP (n-C16:0ACP) -> 3-Oxooctadecanoyl-[acyl-carrier protein] + Acyl carrier protein + CO2 in the cytosol. 3-oxoacyl-[acyl-carrier-protein] synthase (n-C18:0) (EC 2.3.1.41), encoded by WP_028987687.1 or WP_028987689.1.
- 3-Oxooctadecanoyl-[acyl-carrier protein] + H+ + Nicotinamide adenine dinucleotide phosphate - reduced <-> (R)-3-Hydroxyoctadecanoyl-[acyl-carrier protein] + Nicotinamide adenine dinucleotide phosphate in the cytosol. 3-oxoacyl-[acyl-carrier-protein] reductase (n-C18:0) (EC 1.1.1.100), encoded by WP_005587975.1 or WP_028986343.1 or WP_028986615.1 or WP_028987991.1 or WP_084213453.1.
- (R)-3-Hydroxyoctadecanoyl-[acyl-carrier protein] -> H2O + Trans-octadec-2-enoyl-[acyl-carrier protein] in the cytosol. 3-hydroxyacyl-[acyl-carrier-protein] dehydratase (n-C18:0) (EC 4.2.1.61), no gene assigned.
- H+ + Nicotinamide adenine dinucleotide - reduced + Trans-octadec-2-enoyl-[acyl-carrier protein] -> Nicotinamide adenine dinucleotide + Octadecanoyl-ACP (n-C18:0ACP) in the cytosol. Enoyl-[acyl-carrier-protein] reductase (NADH) (n-C18:0) (EC 1.3.1.9), encoded by WP_005581903.1.
- Acyl carrier protein + ATP + Tetradecanoate (n-C14:0) -> AMP + Myristoyl-ACP (n-C14:0ACP) + Diphosphate in the cytosol. Acyl-[acyl-carrier-protein] synthetase (n-C14:0) (EC 6.2.1.20), encoded by WP_028987871.1.
- Acyl carrier protein + ATP + Hexadecanoate (n-C16:0) -> AMP + Palmitoyl-ACP (n-C16:0ACP) + Diphosphate in the cytosol. Acyl-[acyl-carrier-protein] synthetase  (n-C16:0) (EC 6.2.1.20), encoded by WP_028987871.1.
- Acyl carrier protein + ATP + Hexadecenoate (n-C16:1) -> AMP + Cis-hexadec-9-enoyl-[acyl-carrier protein] (n-C16:1) + Diphosphate in the cytosol. Acyl-[acyl-carrier-protein] synthetase  (n-C16:1), encoded by WP_028987871.1.
- H+ + Cis-hexadec-9-enoyl-[acyl-carrier protein] (n-C16:1) + Malonyl-[acyl-carrier protein] -> 3-oxo-cis-vacc-11-enoyl-[acyl-carrier protein] + Acyl carrier protein + CO2 in the cytosol. 3-oxoacyl-[acyl-carrier-protein] synthase (n-C18:1) (EC 2.3.1.179), encoded by WP_028987687.1 or WP_028987689.1.
- 3-oxo-cis-vacc-11-enoyl-[acyl-carrier protein] + H+ + Nicotinamide adenine dinucleotide phosphate - reduced -> (R)-3-hydroxy-cis-vacc-11-enoyl-[acyl-carrier protein] + Nicotinamide adenine dinucleotide phosphate in the cytosol. 3-oxoacyl-[acyl-carrier-protein] reductase (n-C18:1) (EC 1.1.1.100), encoded by WP_005587975.1 or WP_028986343.1 or WP_028986615.1 or WP_028987991.1 or WP_084213453.1.
- (R)-3-hydroxy-cis-vacc-11-enoyl-[acyl-carrier protein] -> H2O + Trans-3-cis-11-vacceoyl-[acyl-carrier protein] in the cytosol. 3-hydroxyacyl-[acyl-carrier-protein] dehydratase (n-C18:1) (EC 4.2.1.61), no gene assigned.
- H+ + Nicotinamide adenine dinucleotide - reduced + Trans-3-cis-11-vacceoyl-[acyl-carrier protein] -> Nicotinamide adenine dinucleotide + Cis-octadec-11-enoyl-[acyl-carrier protein] (n-C18:1) in the cytosol. Enoyl-[acyl-carrier-protein] reductase (NADH) (n-C18:1) (EC 1.3.1.9), encoded by WP_005581903.1.
- Acyl carrier protein + ATP + Octadecenoate (n-C18:1) -> AMP + Cis-octadec-11-enoyl-[acyl-carrier protein] (n-C18:1) + Diphosphate in the cytosol. Acyl-[acyl-carrier-protein] synthetase  (n-C18:1), encoded by WP_028987871.1.
- Acyl carrier protein + ATP + Octadecanoate (n-C18:0) -> AMP + Octadecanoyl-ACP (n-C18:0ACP) + Diphosphate in the cytosol. Acyl-[acyl-carrier-protein] synthetase  (n-C18:0) (EC 6.2.1.20), encoded by WP_028987871.1.
- Acyl carrier protein + ATP + Dodecanoate (n-C12:0) -> AMP + Dodecanoyl-ACP (n-C12:0ACP) + Diphosphate in the cytosol. Acyl-[acyl-carrier-protein] synthetase  (n-C12:0) (EC 6.2.1.), encoded by WP_028987871.1.
- Acyl carrier protein + ATP + Decanoate (n-C10:0) -> AMP + Decanoyl-ACP (n-C10:0ACP) + Diphosphate in the cytosol. Acyl-[acyl-carrier-protein] synthetase  (n-C10:0) (EC 6.2.1.20), encoded by WP_028987871.1.
- Decanoyl-ACP (n-C10:0ACP) + H2O -> Acyl carrier protein + Decanoate (n-C10:0) + H+ in the cytosol. Fatty-acyl-ACP hydrolase (EC 3.1.2.21), no gene assigned.
- Acyl carrier protein + ATP + Octanoate (n-C8:0) -> AMP + Octanoyl-ACP (n-C8:0ACP) + Diphosphate in the cytosol. Acyl-[acyl-carrier-protein] synthetase  (n-C8:0) (EC 6.2.1.), encoded by WP_028987871.1.
- Trans-Dec-2-enoyl-[acyl-carrier protein] <-> Cis-dec-3-enoyl-[acyl-carrier protein] (n-C10:1) in the cytosol. Trans-2-decenoyl-ACP isomerase, no gene assigned.
- Cis-dec-3-enoyl-[acyl-carrier protein] (n-C10:1) + H+ + Malonyl-[acyl-carrier protein] -> 3-oxo-cis-dodec-5-enoyl-[acyl-carrier protein] + Acyl carrier protein + CO2 in the cytosol. 3-oxoacyl-[acyl-carrier-protein] synthase (n-C12:1) (EC 2.3.1.41), encoded by WP_028987687.1 or WP_028987689.1.
- 3-oxo-cis-dodec-5-enoyl-[acyl-carrier protein] + H+ + Nicotinamide adenine dinucleotide phosphate - reduced -> (R)-3-hydroxy-cis-dodec-5-enoyl-[acyl-carrier protein] + Nicotinamide adenine dinucleotide phosphate in the cytosol. 3-oxoacyl-[acyl-carrier-protein] reductase (n-C12:1) (EC 1.1.1.100), encoded by WP_005587975.1 or WP_028986343.1 or WP_028986615.1 or WP_028987991.1 or WP_084213453.1.
- (R)-3-hydroxy-cis-dodec-5-enoyl-[acyl-carrier protein] -> H2O + Trans-3-cis-5-dodecenoyl-[acyl-carrier protein] in the cytosol. 3-hydroxyacyl-[acyl-carrier-protein] dehydratase (n-C12:1) (EC 4.2.1.61), no gene assigned.
- H+ + Nicotinamide adenine dinucleotide - reduced + Trans-3-cis-5-dodecenoyl-[acyl-carrier protein] -> Cis-dodec-5-enoyl-[acyl-carrier protein] (n-C12:1) + Nicotinamide adenine dinucleotide in the cytosol. Enoyl-[acyl-carrier-protein] reductase (NADH) (n-C12:1) (EC 1.3.1.9), encoded by WP_005581903.1.
- Cis-dodec-5-enoyl-[acyl-carrier protein] (n-C12:1) + H+ + Malonyl-[acyl-carrier protein] -> 3-oxo-cis-myristol-7-eoyl-[acyl-carrier protein] + Acyl carrier protein + CO2 in the cytosol. 3-oxoacyl-[acyl-carrier-protein] synthase (n-C14:1) (EC 2.3.1.41), encoded by WP_028987687.1 or WP_028987689.1.
- 3-oxo-cis-myristol-7-eoyl-[acyl-carrier protein] + H+ + Nicotinamide adenine dinucleotide phosphate - reduced -> (R)-3-hydroxy-cis-myristol-7-eoyl-[acyl-carrier protein] + Nicotinamide adenine dinucleotide phosphate in the cytosol. 3-oxoacyl-[acyl-carrier-protein] reductase (n-C14:1) (EC 1.1.1.100), encoded by WP_005587975.1 or WP_028986343.1 or WP_028986615.1 or WP_028987991.1 or WP_084213453.1.
- (R)-3-hydroxy-cis-myristol-7-eoyl-[acyl-carrier protein] -> H2O + Trans-3-cis-7-myristoleoyl-[acyl-carrier protein] in the cytosol. 3-hydroxyacyl-[acyl-carrier-protein] dehydratase (n-C14:1) (EC 4.2.1.61), no gene assigned.
- H+ + Nicotinamide adenine dinucleotide - reduced + Trans-3-cis-7-myristoleoyl-[acyl-carrier protein] -> Nicotinamide adenine dinucleotide + Cis-tetradec-7-enoyl-[acyl-carrier protein] (n-C14:1) in the cytosol. Enoyl-[acyl-carrier-protein] reductase (NADH) (n-C14:1) (EC 1.3.1.9), encoded by WP_005581903.1.
- H+ + Malonyl-[acyl-carrier protein] + Cis-tetradec-7-enoyl-[acyl-carrier protein] (n-C14:1) -> 3-oxo-cis-palm-9-eoyl-[acyl-carrier protein] + Acyl carrier protein + CO2 in the cytosol. 3-oxoacyl-[acyl-carrier-protein] synthase (n-C16:1) (EC 2.3.1.41), encoded by WP_028987687.1 or WP_028987689.1.
- 3-oxo-cis-palm-9-eoyl-[acyl-carrier protein] + H+ + Nicotinamide adenine dinucleotide phosphate - reduced -> (R)-3-hydroxy-cis-palm-9-eoyl-[acyl-carrier protein] + Nicotinamide adenine dinucleotide phosphate in the cytosol. 3-oxoacyl-[acyl-carrier-protein] reductase (n-C16:1) (EC 1.1.1.100), encoded by WP_005587975.1 or WP_028986343.1 or WP_028986615.1 or WP_028987991.1 or WP_084213453.1.
- (R)-3-hydroxy-cis-palm-9-eoyl-[acyl-carrier protein] -> H2O + Trans-3-cis-9-palmitoleoyl-[acyl-carrier protein] in the cytosol. 3-hydroxyacyl-[acyl-carrier-protein] dehydratase (n-C16:1) (EC 4.2.1.61), no gene assigned.
- H+ + Nicotinamide adenine dinucleotide - reduced + Trans-3-cis-9-palmitoleoyl-[acyl-carrier protein] -> Cis-hexadec-9-enoyl-[acyl-carrier protein] (n-C16:1) + Nicotinamide adenine dinucleotide in the cytosol. Enoyl-[acyl-carrier-protein] reductase (NADH) (n-C16:1) (EC 1.3.1.9), encoded by WP_005581903.1.
- 2 D-Alanine + ATP <-> ADP + D-Alanyl-D-alanine + H+ + Phosphate in the cytosol. D-alanine-D-alanine ligase (reversible) (EC 6.3.2.4), encoded by WP_028986347.1.
- D-Alanyl-D-alanine + ATP + UDP-N-acetylmuramoyl-L-alanyl-D-gamma-glutamyl-meso-2,6-diaminopimelate -> ADP + H+ + Phosphate + UDP-N-acetylmuramoyl-L-alanyl-D-glutamyl-meso-2,6-diaminopimeloyl-D-alanyl-D-alanine in the cytosol. UDP-N-acetylmuramoyl-L-alanyl-D-glutamyl-meso-2,6-diaminopimeloyl-D-alanyl-D-alanine synthetase (EC 6.3.2.10), encoded by WP_084213454.1.
- Undecaprenyl phosphate + UDP-N-acetylmuramoyl-L-alanyl-D-glutamyl-meso-2,6-diaminopimeloyl-D-alanyl-D-alanine -> Undecaprenyl-diphospho-N-acetylmuramoyl-L-alanyl-D-glutamyl-meso-2,6-diaminopimeloyl-D-alanyl-D-alanine + UMP in the cytosol. Phospho-N-acetylmuramoyl-pentapeptide-transferase (meso-2,6-diaminopimelate) (EC 2.7.8.13), encoded by WP_028986868.1.
- UDP-N-acetyl-D-glucosamine + Undecaprenyl-diphospho-N-acetylmuramoyl-L-alanyl-D-glutamyl-meso-2,6-diaminopimeloyl-D-alanyl-D-alanine -> H+ + Undecaprenyl-diphospho-N-acetylmuramoyl-(N-acetylglucosamine)-L-ala-D-glu-meso-2,6-diaminopimeloyl-D-ala-D-ala + UDP in the cytosol. UDP-N-acetylglucosamine-N-acetylmuramyl-(pentapeptide)pyrophosphoryl-undecaprenol N-acetylglucosamine transferase (EC 2.4.1.227), encoded by WP_005585751.1 or WP_005586322.1.
- Undecaprenyl-diphospho-N-acetylmuramoyl-(N-acetylglucosamine)-L-ala-D-glu-meso-2,6-diaminopimeloyl-D-ala-D-ala [cytosol] <-> Undecaprenyl-diphospho-N-acetylmuramoyl-(N-acetylglucosamine)-L-ala-D-glu-meso-2,6-diaminopimeloyl-D-ala-D-ala [extracellular space]. PBP substrate translocator, no gene assigned.
- Two linked disacharide pentapeptide murein units (uncrosslinked, middle of chain) + Undecaprenyl-diphospho-N-acetylmuramoyl-(N-acetylglucosamine)-L-ala-D-glu-meso-2,6-diaminopimeloyl-D-ala-D-ala -> H+ + Three linked disacharide pentapeptide murein units (uncrosslinked, middle of chain) + Undecaprenyl diphosphate in the extracellular space. Murein polymerizing transglycosylase 2 (three linked units), encoded by WP_052329999.1.
- Three linked disacharide pentapeptide murein units (uncrosslinked, middle of chain) -> 2 D-Alanine + Three disacharide linked murein units (pentapeptide crosslinked tetrapeptide (A2pm->D-ala) tetrapeptide corsslinked tetrapeptide (A2pm->D-ala)) (middle of chain) in the extracellular space. Murein crosslinking transpeptidase 1A:(A2pm->D-ala) (periplasm), encoded by WP_052329999.1.
- H2O + Three disacharide linked murein units (pentapeptide crosslinked tetrapeptide (A2pm->D-ala) tetrapeptide corsslinked tetrapeptide (A2pm->D-ala)) (middle of chain) -> D-Alanine + Three disacharide linked murein units (tetrapeptide crosslinked tetrapeptide (A2pm->D-ala) & tetrapeptide corsslinked tetrapeptide (A2pm->D-ala)) (middle of chain) in the extracellular space. Murein D,D-carboxypeptidase (murein5px4px4p) (periplasm) (EC 3.4.16.4), encoded by WP_028987303.1.
- H2O + Undecaprenyl diphosphate -> H+ + Phosphate + Undecaprenyl phosphate in the extracellular space. Undecaprenyl-diphosphatase (periplasm), encoded by WP_039945303.1.
- 2 Undecaprenyl-diphospho-N-acetylmuramoyl-(N-acetylglucosamine)-L-ala-D-glu-meso-2,6-diaminopimeloyl-D-ala-D-ala -> 2 H+ + Two linked disacharide pentapeptide murein units (uncrosslinked, middle of chain) + 2 Undecaprenyl diphosphate in the extracellular space. Murein polymerizing transglycosylase, encoded by WP_052329999.1.
- Two linked disacharide pentapeptide murein units (uncrosslinked, middle of chain) -> D-Alanine + Two disacharide linked murein units, pentapeptide crosslinked tetrapeptide (A2pm->D-ala) (middle of chain) in the extracellular space. Murein crosslinking transpeptidase 1A:(A2pm->D-ala) (periplasm), encoded by WP_052329999.1.
- H2O + Two disacharide linked murein units, pentapeptide crosslinked tetrapeptide (A2pm->D-ala) (middle of chain) -> D-Alanine + Two disacharide linked murein units, tetrapeptide corsslinked tetrapeptide (A2pm->D-ala) (middle of chain) in the extracellular space. Murein D,D-carboxypeptidase (murein5px4p) (periplasm) (EC 3.4.16.4), encoded by WP_028987303.1.
- Two linked disacharide pentapeptide murein units (uncrosslinked, middle of chain) -> D-Alanyl-D-alanine + Two disacharide linked murein units, pentapeptide corsslinked tripeptide (A2pm->A2pm) (middle of chain) in the extracellular space. Murein crosslinking transpeptidase 1B:(A2pm->A2pm) (periplasm), encoded by WP_052329999.1.
- H2O + Two linked disacharide pentapeptide murein units (uncrosslinked, middle of chain) -> D-Alanine + Two linked disacharide pentapeptide and tetrapeptide murein units (uncrosslinked, middle of chain) in the extracellular space. Murein D,D-carboxypeptidase (murein5p5p) (periplasm) (EC 3.4.16.4), encoded by WP_028987303.1.
- H2O + Two linked disacharide pentapeptide and tetrapeptide murein units (uncrosslinked, middle of chain) -> D-Alanine + Two linked disacharide tetrapeptide murein units (uncrosslinked, middle of chain) in the extracellular space. Murein D,D-carboxypeptidase (murein5p4p) (periplasm) (EC 3.4.16.4), encoded by WP_028987303.1.
- Ethanolamine -> Acetaldehyde + Ammonium in the cytosol. Ethanolamine ammonia-lyase (EC 4.3.1.7), no gene assigned.
- H2O + Tetradecanoyl-CoA (n-C14:0CoA) -> Coenzyme A + H+ + Tetradecanoate (n-C14:0) in the cytosol. Fatty-acid-CoA thioesterase (tetradecanoate) (EC 3.1.2.2), encoded by WP_028988285.1.
- H2O + Palmitoyl-CoA (n-C16:0CoA) -> Coenzyme A + H+ + Hexadecanoate (n-C16:0) in the cytosol. Fatty-acid-CoA thioesterase (hexadecanoate) (EC 3.1.2.22), encoded by WP_028988285.1.
- H2O + Octadecenoyl-CoA (n-C18:1CoA) -> Coenzyme A + H+ + Octadecenoate (n-C18:1) in the cytosol. Fatty-acid-CoA thioesterase (octadecenoate), no gene assigned.
- H2O + Octanoyl-CoA (n-C8:0CoA) -> Coenzyme A + H+ + Octanoate (n-C8:0) in the cytosol. Fatty-acid-CoA thioesterase (octanoate), no gene assigned.
- ATP [cytosol] + Coenzyme A [cytosol] + H+ [periplasm] + Tetradecenoate (n-C14:1) [periplasm] -> AMP [cytosol] + H+ [cytosol] + Diphosphate [cytosol] + Tetradecenoyl-CoA (n-C14:1CoA) [cytosol]. Fatty-acid-CoA ligase (tetradecenoate transport via vectoral Co-A coupling), no gene assigned.
- ATP [cytosol] + Coenzyme A [cytosol] + H+ [periplasm] + Hexadecenoate (n-C16:1) [periplasm] -> AMP [cytosol] + H+ [cytosol] + Hexadecenoyl-CoA (n-C16:1CoA) [cytosol] + Diphosphate [cytosol]. Fatty-acid-CoA ligase (hexadecenoate transport via vectoral Co-A coupling), no gene assigned.
- H2O + Hexadecenoyl-CoA (n-C16:1CoA) -> Coenzyme A + H+ + Hexadecenoate (n-C16:1) in the cytosol. Fatty-acid-CoA thioesterase (hexadecenoate), encoded by WP_028988285.1.
- Acetyl-CoA + D-Glucosamine 1-phosphate -> N-Acetyl-D-glucosamine 1-phosphate + Coenzyme A + H+ in the cytosol. Glucosamine-1-phosphate N-acetyltransferase (EC 2.3.1.157), encoded by WP_005588558.1 or WP_084213594.1.
- N-Acetyl-D-glucosamine 1-phosphate + H+ + UTP -> Diphosphate + UDP-N-acetyl-D-glucosamine in the cytosol. UDP-N-acetylglucosamine diphosphorylase (EC 2.7.7.23), encoded by WP_005588558.1 or WP_084213594.1.
- Phosphoenolpyruvate + UDP-N-acetyl-D-glucosamine -> Phosphate + UDP-N-acetyl-3-O-(1-carboxyvinyl)-D-glucosamine in the cytosol. UDP-N-acetylglucosamine 1-carboxyvinyltransferase (EC 2.5.1.7), encoded by WP_005581821.1 or WP_028986872.1 or WP_028988347.1 or WP_028988383.1.
- H+ + Nicotinamide adenine dinucleotide phosphate - reduced + UDP-N-acetyl-3-O-(1-carboxyvinyl)-D-glucosamine -> Nicotinamide adenine dinucleotide phosphate + UDP-N-acetylmuramate in the cytosol. UDP-N-acetylenolpyruvoylglucosamine reductase (EC 1.3.1.98), encoded by WP_028986871.1.
- L-Alanine + ATP + UDP-N-acetylmuramate -> ADP + H+ + Phosphate + UDP-N-acetylmuramoyl-L-alanine in the cytosol. UDP-N-acetylmuramoyl-L-alanine synthetase (EC 6.3.2.8), encoded by WP_028987474.1.
- ATP + D-Glutamate + UDP-N-acetylmuramoyl-L-alanine -> ADP + H+ + Phosphate + UDP-N-acetylmuramoyl-L-alanyl-D-glutamate in the cytosol. UDP-N-acetylmuramoyl-L-alanyl-D-glutamate synthetase (EC 6.3.2.9), encoded by WP_028986869.1.
- Meso-2,6-Diaminoheptanedioate + ATP + UDP-N-acetylmuramoyl-L-alanyl-D-glutamate -> ADP + H+ + Phosphate + UDP-N-acetylmuramoyl-L-alanyl-D-gamma-glutamyl-meso-2,6-diaminopimelate in the cytosol. UDP-N-acetylmuramoyl-L-alanyl-D-glutamyl-meso-2,6-diaminopimelate synthetase (EC 6.3.2.13), encoded by WP_005588548.1.
- CTP + D-Glucose 1-phosphate + H+ <-> Diphosphate + CDP-glucose in the cytosol. Alpha-D-glucose cytidylyltransferase (EC 2.7.7.33), no gene assigned.
- CDP-glucose -> H2O + CDP-4-dehydro-6-deoxy-D-glucose in the cytosol. CDP glucose 4 6 dehydratase (EC 4.2.1.45), no gene assigned.
- H+ + Nicotinamide adenine dinucleotide - reduced + CDP-4-dehydro-6-deoxy-D-glucose -> H2O + Nicotinamide adenine dinucleotide + CDP-4-dehydro-3-6-dideoxy-D-glucose in the cytosol. CDP 4 dehydro 6 deoxyglucose reductase, no gene assigned.
- H+ + Nicotinamide adenine dinucleotide - reduced + CDP-4-dehydro-3-6-dideoxy-D-glucose -> Nicotinamide adenine dinucleotide + CDP-abequose in the cytosol. CDP abequose synthase, no gene assigned.
- DTTP + D-Glucose 1-phosphate + H+ -> DTDPglucose + Diphosphate in the cytosol. Glucose-1-phosphate thymidylyltransferase (EC 2.7.7.24), encoded by WP_028987334.1.
- DTDPglucose -> DTDP-4-dehydro-6-deoxy-D-glucose + H2O in the cytosol. DTDPglucose 4,6-dehydratase (EC 4.2.1.46), encoded by WP_028987332.1 or WP_028988410.1.
- DTDP-4-dehydro-6-deoxy-D-glucose -> DTDP-4-dehydro-6-deoxy-L-mannose in the cytosol. DTDP-4-dehydrorhamnose 3,5-epimerase (EC 5.1.3.13), encoded by WP_028987333.1.
- DTDP-4-dehydro-6-deoxy-L-mannose + H+ + Nicotinamide adenine dinucleotide phosphate - reduced -> DTDP-L-rhamnose + Nicotinamide adenine dinucleotide phosphate in the cytosol. DTDP-4-dehydrorhamnose reductase (EC 1.1.1.133), encoded by WP_028987330.1.
- D-Glucose 1-phosphate + H+ + UTP -> Diphosphate + UDPglucose in the cytosol. UTP-glucose-1-phosphate uridylyltransferase (irreversible) (EC 2.7.7.9), encoded by WP_028988341.1.
- H2O + 2 Nicotinamide adenine dinucleotide + UDPglucose -> 3 H+ + 2 Nicotinamide adenine dinucleotide - reduced + UDP-D-glucuronate in the cytosol. UDPglucose 6-dehydrogenase (EC 1.1.1.22), encoded by WP_028987786.1 or WP_028988224.1 or WP_052329728.1.
- D-Fructose 6-phosphate + L-Glutamine -> D-Glucosamine 6-phosphate + L-Glutamate in the cytosol. Glutamine-fructose-6-phosphate transaminase (EC 2.6.1.16), encoded by WP_028986151.1.
- D-Glucosamine 1-phosphate <-> D-Glucosamine 6-phosphate in the cytosol. Phosphoglucosamine mutase (EC 5.4.2.10), encoded by WP_028986150.1.
- D-Glutamate <-> L-Glutamate in the cytosol. Glutamate racemase (EC 5.1.1.3), encoded by WP_028987772.1.
- GDP + H+ + D-Mannose 1-phosphate -> GDP-D-mannose + Phosphate in the cytosol. Mannose-1-phosphate guanylyltransferase (GDP) (EC 2.7.7.22), encoded by WP_028987329.1 or WP_052330024.1 or WP_084213482.1.
- GDP-D-mannose + H2O -> GDP + H+ + D-Mannose in the cytosol. GDP-mannose mannosyl hydrolase, no gene assigned.
- H2O + Two linked disacharide pentapeptide and tripeptide murein units (uncrosslinked, middle of chain) -> D-Alanine + Two linked disacharide tetrapeptide and tripeptide murein units (uncrosslinked, middle of chain) in the extracellular space. Murein D,D-carboxypeptidase (murein5p3p) (periplasm) (EC 3.4.16.4), encoded by WP_028987303.1.
- H2O + 1D-myo-Inositol 1-phosphate -> Myo-Inositol + Phosphate in the cytosol. Myo-inositol 1-phosphatase (EC 3.1.3.25), encoded by WP_084213428.1.
- Acetyl-CoA + Undecaprenyl diphosphate galactose-rhamnose-mannose-abequose -> Coenzyme A + Undecaprenyl diphosphate galactose-rhamnose-mannose-abequose-acetyl in the cytosol. O-antigen Acetyl-Transferase, no gene assigned.
- H2O + Undecaprenyl diphosphate -> H+ + Phosphate + Undecaprenyl phosphate in the cytosol. Undecaprenyl-diphosphatase, encoded by WP_028987851.1 or WP_039945303.1 or WP_052330066.1.

Subsystem: Cell Envelope Biosynthesis